Organism: Centropus bengalensis. Proteins placed by automatic annotation (unreviewed entries).

Member: 4-hydroxybenzoate polyprenyltransferase (EC 2.5.1.39). Genes: Ubiad1 (CENBEN_R00083, A0A852LQ64)
  all-trans-decaprenyl diphosphate + 4-hydroxybenzoate = 4-hydroxy-3-(all-trans-decaprenyl)benzoate + diphosphate [RHEA:44564]
  menadiol + (2E,6E,10E)-geranylgeranyl diphosphate = menaquinol-4 + diphosphate [RHEA:74083]
Other members. Genes: Coq8a (CENBEN_R05848, A0A852LIB7), Coq9 (CENBEN_R03817, A0A852M039)

Pathway: ubiquinone biosynthesis (cofactor biosynthesis) in Centropus bengalensis.
